Mycolic acid biosynthesis in Streptomyces sioyaensis

Class: Lipid metabolism. Proteins placed by automatic annotation (unreviewed entries).

Member: enoyl-[acyl-carrier-protein] reductase (NADH) (EC 1.3.1.9). Genes: fabI (EST54_27025, A0A4Q1QU59)
  a 2,3-saturated acyl-[ACP] + NAD(+) = a (2E)-enoyl-[ACP] + NADH + H(+) [RHEA:10240]
